Pathway: Other types of O-glycan biosynthesis - Embiotoca jacksoni (black perch)
KEGG pathway eja00514
Organism: Embiotoca jacksoni (black perch) (Eukaryotes > Animals > Fishes > other Teleostei)
Derived from the reference map by orthology, which does not show that the pathway is active here.
Class: Metabolism > Glycan biosynthesis and metabolism

O-linked glycosylation is the attachment of monosaccharides to the hydroxyl groups of amino acids, mostly serine and threonine, and is found in eukaryotes, archaea and bacteria. O-glycans exhibit diverse types of modifications where the innermost monosaccharide is N-acetylgalactosamine (map00512), mannose in mammals (map00515), and others (this map) including N-acetylglucosamine, fucose, glucose, galactose, mannose in yeast and arabinose in plants.

Reactions:
UDP-alpha-D-galactose + Procollagen 5-hydroxy-L-lysine <=> UDP + 5-(D-Galactosyloxy)-L-lysine-procollagen (R03380, EC 2.4.1.50). Catalysed by collagen beta-1,O-galactosyltransferase: colgalt2a (138192256), colgalt1a (138197884), colgalt2b (138198696), cercam (138206710), 138209148; lysyl hydroxylase/galactosyltransferase/glucosyltransferase: plod3 (138215210).
UDP-glucose + 5-(D-Galactosyloxy)-L-lysine-procollagen <=> UDP + 1,2-D-Glucosyl-5-D-(galactosyloxy)-L-lysine-procollagen (R04491, EC 2.4.1.66). Catalysed by lysyl hydroxylase/galactosyltransferase/glucosyltransferase: plod3.
UDP-N-acetyl-D-galactosamine + [Protein]-L-serine <=> UDP + Tn antigen (R05907, EC 2.4.1.41). Catalysed by polypeptide N-acetylgalactosaminyltransferase: 138193013, galnt6 (138193225), galnt1 (138194276), 138196162, 138196165, galnt13 (138196826), galnt14 (138196852), 138200800, galnt3 (138200830), galnt16 (138205064), galnt17 (138205285), 138205878, galnt18a (138206034), 138206141, 138207567, galnt7 (138209671), galnt2 (138212948), galnt18b (138213212), galnt4 (138214681), galnt12 (138214797), 138214992, galnt11 (138215439), galnt9 (138215919).
UDP-D-galactose + Tn antigen <=> UDP + Thomsen-Friedenreich antigen (R05908, EC 2.4.1.122). Catalysed by glycoprotein-N-acetylgalactosamine 3-beta-galactosyltransferase: c1galt1la (138193258), c1galt1lb (138201393), c1galt1a (138214770); C1GALT1-specific chaperone 1: c1galt1c1 (138210975).
Dolichyl phosphate D-mannose + [Protein]-L-serine <=> Dolichyl phosphate + G13027 (R07620, EC 2.4.1.109). Catalysed by dolichyl-phosphate-mannose-protein mannosyltransferase: pomt1 (138194701), pomt2 (138199836).
UDP-D-xylose + G13051 <=> UDP + G03532 (R09290, EC 2.4.2.42). Catalysed by UDP-D-xylose:beta-D-glucoside alpha-1,3-D-xylosyltransferase: gxylt1b (138202623), 138206407, gxylt2 (138207556).
GDP-L-fucose + [Protein]-L-serine <=> GDP + G13052 (R09295, EC 2.4.1.221). Catalysed by peptide-O-fucosyltransferase: pofut2 (138201256), pofut1 (138210206).
UDP-N-acetyl-D-glucosamine + G13052 <=> UDP + G13053 (R09296, EC 2.4.1.222). Catalysed by fringe: lfng (138197800), 138209315, mfng (138209419).
CMP-N-acetylneuraminate + G13054 <=> CMP + G05914 (R09297, EC 2.4.3.6). Catalysed by N-acetyllactosaminide alpha-2,3-sialyltransferase (sialyltransferase 6): st3gal3b (138192262), 138199087.
CMP-N-acetylneuraminate + G13054 <=> CMP + G10982 (R09298, EC 2.4.3.1). Catalysed by beta-galactoside alpha-2,6-sialyltransferase (sialyltransferase 1): st6gal1 (138194947); beta-galactoside alpha-2,6-sialyltransferase (sialyltransferase 2): 138201025.
UDP-D-galactose + G13053 <=> UDP + G13054 (R09299, EC 2.4.1.-). Catalysed by beta-1,4-galactosyltransferase 1: 138199448, b4galt1l (138212816); beta-1,4-galactosyltransferase 2: b4galt2 (138203091); beta-1,4-galactosyltransferase 3: b4galt3 (138192900), 138214676.
UDP-N-acetyl-D-glucosamine + [Protein]-L-serine <=> UDP + G12573 (R09304, EC 2.4.1.255). Catalysed by protein O-GlcNAc transferase: 138211742; EGF domain-specific O-GlcNAc transferase: eogt (138197480).
UDP-D-glucose + [Protein]-L-serine <=> UDP + G13051 (R09315, EC 2.4.1.376). Catalysed by EGF-domain serine glucosyl/xylosyltransferase: poglut1 (138196817).
UDP-D-glucose + G13052 <=> UDP + G10981 (R09316, EC 2.4.1.-). Catalysed by UDP-glucose:O-linked fucose beta-1,3-glucosyltransferase: b3glctb (138196326), b3glcta (138205426).
UDP-D-xylose + G03532 <=> UDP + G10913 (R12637, EC 2.4.2.62). Catalysed by xylosyl alpha-1,3-xylosyltransferase: xxylt1 (138200624).

Other genes on the map:
pofut4 (138211010): (RefSeq) alpha-(1,3)-fucosyltransferase 11 isoform X1 [K11257; EC 2.4.1.221]
